Organism: Rattus norvegicus (translated from human by orthology)
Modification: phosphorylation
Evidence: text mining, prediction, high-throughput screens or automatic expansion of pathway diagrams; not curated as such by hand; the effect may be indirect

Proteins and sites reported downstream:
- Sp1: Ser642 [Sparser; PMID 23148884]

Upstream protein: Prdx2